A KEGG organism pathway
Organism: Tachyglossus aculeatus (Australian echidna) (Eukaryotes > Animals > Mammals > Monotremata)
Projected from a reference pathway through KEGG orthologs, so not all of it need apply to this organism.
Only part of this genome's gene assignments is listed here.

## Reaction sequence 1
1) 3-Phospho-D-glycerate <=> 3-Phosphonooxypyruvate. 3-Phospho-D-glycerate + NAD+ <=> 3-Phosphonooxypyruvate + NADH + H+ (R01513, EC 1.1.1.95). Catalysed by D-3-phosphoglycerate dehydrogenase / 2-oxoglutarate reductase: PHGDH (119938499).
2) 3-Phosphonooxypyruvate <=> O-Phospho-L-serine. O-Phospho-L-serine + 2-Oxoglutarate <=> 3-Phosphonooxypyruvate + L-Glutamate (R04173, EC 2.6.1.52). Catalysed by phosphoserine aminotransferase: PSAT1 (119947992).
3) O-Phospho-L-serine => L-Serine. O-Phospho-L-serine + H2O <=> L-Serine + Orthophosphate (R00582, EC 3.1.3.3). Catalysed by phosphoserine phosphatase: PSPH (119939720).

## Reaction sequence 2
1) Choline => Betaine aldehyde. Choline + Acceptor <=> Betaine aldehyde + Reduced acceptor (R01025, EC 1.1.99.1). Catalysed by choline dehydrogenase: CHDH (119950269).
2) Betaine aldehyde => Betaine. Betaine aldehyde + NAD+ + H2O <=> Betaine + NADH + 2 H+ (R02565, EC 1.2.1.8). Catalysed by aldehyde dehydrogenase family 7 member A1: ALDH7A1 (119947963). Alternatively: Betaine aldehyde + NADP+ + H2O <=> Betaine + NADPH + 2 H+ (R02566, EC 1.2.1.8). Catalysed by aldehyde dehydrogenase family 7 member A1: ALDH7A1.

## Reaction sequence 3
1) Glycine + Lipoylprotein <=> [Protein]-S8-aminomethyldihydrolipoyllysine + CO2 (R03425, EC 1.4.4.2). Catalysed by glycine cleavage system P protein (glycine dehydrogenase): GLDC (119948052).
2) [Protein]-S8-aminomethyldihydrolipoyllysine + Tetrahydrofolate <=> Dihydrolipoylprotein + 5,10-Methylenetetrahydrofolate + Ammonia (R04125, EC 2.1.2.10). Catalysed by glycine cleavage system T protein (aminomethyltransferase): AMT (119950205).
3) Dihydrolipoylprotein => Lipoylprotein. Dihydrolipoylprotein + NAD+ <=> Lipoylprotein + NADH + H+ (R03815, EC 1.8.1.4). Catalysed by dihydrolipoyl dehydrogenase: DLD (119920945).
4) From the substrate of step 2: Glycine + Tetrahydrofolate => Ammonia + 5,10-Methylenetetrahydrofolate. Glycine + Tetrahydrofolate + NAD+ <=> 5,10-Methylenetetrahydrofolate + Ammonia + CO2 + NADH + H+ (R01221, EC 1.4.1.27). Catalysed by glycine cleavage system P protein (glycine dehydrogenase): GLDC; dihydrolipoyl dehydrogenase: DLD; glycine cleavage system T protein (aminomethyltransferase): AMT; glycine cleavage system H protein: GCSH (119935175).

## Reaction sequence 4
1) L-Serine + L-Homocysteine => L-Cystathionine. L-Serine + L-Homocysteine <=> L-Cystathionine + H2O (R01290, EC 4.2.1.22). Catalysed by cystathionine beta-synthase: CBS (119939961).
2) L-Cystathionine <=> L-Cysteine. L-Cystathionine + H2O <=> L-Cysteine + Ammonia + 2-Oxobutanoate (R01001, EC 4.4.1.1). Catalysed by cystathionine gamma-lyase: 119925221, CTH (119927337).

## Reaction sequence 5
1) L-Arginine => Guanidinoacetate. L-Arginine + Glycine <=> L-Ornithine + Guanidinoacetate (R00565, EC 2.1.4.1). Catalysed by glycine amidinotransferase: GATM (119946106).
2) Guanidinoacetate => Creatine. S-Adenosyl-L-methionine + Guanidinoacetate <=> S-Adenosyl-L-homocysteine + Creatine (R01883, EC 2.1.1.2). Catalysed by guanidinoacetate N-methyltransferase: GAMT (119950007).
3) Creatine => Phosphocreatine. ATP + Creatine <=> ADP + Phosphocreatine (R01881, EC 2.7.3.2). Catalysed by creatine kinase: CKB (119930584), 119931538, CKMT2 (119944743); creatine kinase M-type: CKM (119945923).
4) Phosphocreatine => Creatinine. Phosphocreatine <=> Creatinine + Orthophosphate (R07420). Non-enzymatic.

## Reaction sequence 6 (genes listed for only part of it)
1) Betaine => N,N-Dimethylglycine. Reaction R02821.
2) N,N-Dimethylglycine => Sarcosine. N,N-Dimethylglycine + Tetrahydrofolate + Electron-transferring flavoprotein <=> Sarcosine + 5,10-Methylenetetrahydrofolate + Reduced electron-transferring flavoprotein (R01565, EC 1.5.8.4). Catalysed by dimethylglycine dehydrogenase: DMGDH (119944526).
3) Sarcosine => Glycine. Sarcosine + Tetrahydrofolate + Electron-transferring flavoprotein <=> Glycine + 5,10-Methylenetetrahydrofolate + Reduced electron-transferring flavoprotein (R00611, EC 1.5.8.3). Catalysed by sarcosine dehydrogenase: SARDH (119926959).

## Reaction sequence 7 (genes listed for only part of it)
1) Betaine => N,N-Dimethylglycine. Reaction R13016.
2) N,N-Dimethylglycine => Sarcosine. Reaction R01565 (DMGDH), as in step 2 of reaction sequence 6.
3) Sarcosine => Glycine. Sarcosine + H2O + Oxygen <=> Glycine + Formaldehyde + Hydrogen peroxide (R00610, EC 1.5.3.1). Catalysed by sarcosine oxidase / L-pipecolate oxidase: PIPOX (119939649).
4) Glycine <=> L-Serine. 5,10-Methylenetetrahydrofolate + Glycine + H2O <=> Tetrahydrofolate + L-Serine (R00945, EC 2.1.2.1). Catalysed by glycine hydroxymethyltransferase: SHMT2 (119933158), SHMT1 (119942761).
5) L-Serine => Pyruvate. L-Serine <=> Pyruvate + Ammonia (R00220, EC 4.3.1.17, 4.3.1.19). Catalysed by threonine dehydratase: 119925646; L-serine/L-threonine ammonia-lyase: SDSL (119942715), SDS (119942716).

## Further reactions
- Glycine => Glyoxylate. Glycine + H2O + Oxygen <=> Glyoxylate + Ammonia + Hydrogen peroxide (R00366, EC 1.4.3.3). Catalysed by D-amino-acid oxidase: DAO (119941928).
- Glycine <=> Sarcosine. S-Adenosyl-L-methionine + Glycine <=> S-Adenosyl-L-homocysteine + Sarcosine (R00367, EC 2.1.1.20). Catalysed by glycine N-methyltransferase: GNMT (119940611).
- Glycine <=> L-2-Amino-3-oxobutanoic acid. Acetyl-CoA + Glycine <=> CoA + L-2-Amino-3-oxobutanoic acid (R00371, EC 2.3.1.29). Catalysed by glycine C-acetyltransferase: GCAT (119936806).
- Aminoacetone => Methylglyoxal. Aminoacetone + H2O + Oxygen <=> Methylglyoxal + Ammonia + Hydrogen peroxide (R02529, EC 1.4.3.21, 1.4.3.4). Catalysed by monoamine oxidase: MAOA (119939959), 119940154; primary-amine oxidase: 119934816.
- Glycine <=> Glyoxylate. Glycine + 2-Oxoglutarate <=> Glyoxylate + L-Glutamate (R00372, EC 2.6.1.44). Catalysed by alanine-glyoxylate transaminase / (R)-3-amino-2-methylpropionate-pyruvate transaminase: AGXT2 (119925609); alanine-glyoxylate transaminase / serine-glyoxylate transaminase / serine-pyruvate transaminase: AGXT (119930931).
- Glycine => 5-Aminolevulinate. Succinyl-CoA + Glycine <=> 5-Aminolevulinate + CoA + CO2 (R00830, EC 2.3.1.37). Catalysed by 5-aminolevulinate synthase: ALAS2 (119929931), ALAS1 (119949206).
- L-Threonine => 2-Oxobutanoate. L-Threonine <=> 2-Oxobutanoate + Ammonia (R00996, EC 4.3.1.19). Catalysed by threonine dehydratase: 119925646; L-serine/L-threonine ammonia-lyase: SDSL, SDS.
- L-Threonine => L-2-Amino-3-oxobutanoic acid. L-Threonine + NAD+ <=> L-2-Amino-3-oxobutanoic acid + NADH + H+ (R01465, EC 1.1.1.103). Catalysed by threonine 3-dehydrogenase: 119949271.
- L-Serine <=> Hydroxypyruvate. L-Serine + Pyruvate <=> Hydroxypyruvate + L-Alanine (R00585, EC 2.6.1.51). Catalysed by alanine-glyoxylate transaminase / serine-glyoxylate transaminase / serine-pyruvate transaminase: AGXT.
- L-Serine <=> Glycine. L-Serine + Glyoxylate <=> Hydroxypyruvate + Glycine (R00588, EC 2.6.1.45). Catalysed by alanine-glyoxylate transaminase / serine-glyoxylate transaminase / serine-pyruvate transaminase: AGXT.
- L-Serine <=> D-Serine (R00589, EC 5.1.1.18). Catalysed by serine racemase: SRR (119939220).
- L-Serine => L-Cysteine. L-Serine + Hydrogen sulfide <=> L-Cysteine + H2O (R00891, EC 4.2.1.22). Catalysed by cystathionine beta-synthase: CBS.
- D-Glycerate => 2-Phospho-D-glycerate. D-Glycerate + ATP <=> 2-Phospho-D-glycerate + ADP (R08572, EC 2.7.1.165). Catalysed by glycerate 2-kinase: GLYCTK (119949410).
- 2-Phospho-D-glycerate <=> 3-Phospho-D-glycerate (R01518, EC 5.4.2.11). Catalysed by 2,3-bisphosphoglycerate-dependent phosphoglycerate mutase: PGAM1 (119925602), PGAM2 (119934424); bisphosphoglycerate/phosphoglycerate mutase: BPGM (119933341), 119941805.

The pathway described above: Glycine, serine and threonine metabolism - Tachyglossus aculeatus (Australian echidna)
KEGG pathway tacu00260
Class: Metabolism > Amino acid metabolism

## Modules complete in this genome
- Serine biosynthesis, glycerate-3P => serine (M00020)
- Cysteine biosynthesis, homocysteine + serine => cysteine (M00338)
- Creatine pathway (M00047)
- Betaine biosynthesis, choline => betaine (M00555)
- Glycine cleavage system (M00621)
- Betaine metabolism, animals, betaine => glycine (M00974)
